# Protein translocation > chloroplast > inner envelope TIC translocation system > AAA-ATPase motor complex

Organism: Medicago truncatula
Source: MapMan bin assignment (PLAZA 5.0)

Protein translocation > chloroplast > inner envelope TIC translocation system > AAA-ATPase motor complex > FtsH12-FtsHi subcomplex (4):
- Medtr2g101290
- Medtr3g096000
- Medtr6g016600
- Medtr8g056860

Protein translocation > chloroplast > inner envelope TIC translocation system > AAA-ATPase motor complex > regulatory component YCF2 (9):
Medtr0052s0190, Medtr0055s0010, Medtr0689s0010, Medtr2g019700, Medtr3g035670, Medtr4g047930, Medtr4g051435, Medtr5g010700, Medtr8g024820

Identifier: 23.1.3.4
Parent bin: Protein translocation > chloroplast > inner envelope TIC translocation system
Child terms with annotated genes: Protein translocation > chloroplast > inner envelope TIC translocation system > AAA-ATPase motor complex > FtsH12-FtsHi subcomplex (4); Protein translocation > chloroplast > inner envelope TIC translocation system > AAA-ATPase motor complex > regulatory component YCF2 (9)
